Organism: Manihot esculenta
Source: MapMan bin assignment (MapMan store resource 540)

Genes assigned to this bin (1):
- LOC110600788 (switch-associated protein 70)

MapMan bin: Multi-process regulation > ROP-GTPase regulatory system > RopGEF guanine nucleotide exchange factor activities > exchange factor (SWAP70)
Identifier: 27.5.3.3
Parent bin: Multi-process regulation > ROP-GTPase regulatory system > RopGEF guanine nucleotide exchange factor activities
